Malonyl-CoA biosynthesis in Polaribacter porphyrae

Class: Lipid metabolism. Proteins placed by automatic annotation (unreviewed entries).

Sub-pathway: malonyl-CoA from acetyl-CoA
Step 1 of 1: biotin carboxylase (EC 6.3.4.14). Genes: BTO18_13200 (A0A2S7WRY1)
  N(6)-biotinyl-L-lysyl-[protein] + hydrogencarbonate + ATP = N(6)-carboxybiotinyl-L-lysyl-[protein] + ADP + phosphate + H(+) [RHEA:13501]
Step 1 of 1: acetyl-CoA carboxytransferase (EC 2.1.3.15). Genes: accA (BTO18_02460, A0A2S7WKJ3), accD (BTO18_15535, A0A2S7WSC9)
  N(6)-carboxybiotinyl-L-lysyl-[protein] + acetyl-CoA = N(6)-biotinyl-L-lysyl-[protein] + malonyl-CoA [RHEA:54728]
